Organism: Homo sapiens
Evidence: text mining, prediction, high-throughput screens or automatic expansion of pathway diagrams; not curated as such by hand

Text-mined or predicted regulation:
Transcription factors without a cited paper, each regulates transcription of [this gene product]: CEBPA, CTCF, E2F1, E2F4, ETS1, FOXA1, TFAP2C [PAZAR, DoRothEA confidence D]; EBF1, STAT3 [ENCODE-proximal]; NFKB2 [ARACNe-GTEx, ReMap, DoRothEA confidence C]; STAT1 [ARACNe-GTEx, ENCODE-proximal, PAZAR, DoRothEA confidence D]

Target: ALPK1
Identifier: Q96QP1
Protein name: Alpha-protein kinase 1